Alanine and aspartate metabolism in Lactobacillus salivarius ERR2221301
Subsystem of AGORA2 Lactobacillus salivarius ERR2221301, a genome-scale metabolic model of Lactobacillus salivarius ERR2221301, version 2.01. It holds 8 reactions and 10 genes.
Reactions are grouped by the subsystem they have in other AGORA2 strains.

reaction | equation | compartment | EC | gene rule | PMID
Alanine dehydrogenase (EC 1.4.1.1) | L-alanine + H2O + NAD+ <-> H+ + NADH + Ammonium + Pyruvate | cytoplasm | 1.4.1.1 | ERR2221301.contigs.RAST.CDS.676 | -
Alanine Racemase | L-alanine <-> D-alanine | cytoplasm | 5.1.1.1 | ERR2221301.contigs.RAST.CDS.463 | -
D-alanine--D-alanine ligase (EC 6.3.2.4) | 2 D-alanine + ATP -> ADP + D-Alanyl-D-alanine + H+ + phosphate | cytoplasm | 6.3.2.4 | - | -
Argininosuccinate Lyase | N(omega)-(L-Arginino)succinate <-> L-arginine + Fumarate | cytoplasm | 4.3.2.1 | ERR2221301.contigs.RAST.CDS.1193 | -
Argininosuccinate Synthase | L-aspartate + ATP + L-citrulline -> AMP + N(omega)-(L-Arginino)succinate + H+ + Diphosphate | cytoplasm | 6.3.4.5 | ERR2221301.contigs.RAST.CDS.1194 | -
asparagine synthetase | L-aspartate + ATP + Ammonium -> AMP + L-asparagine + H+ + Diphosphate | cytoplasm | 6.3.1.1 | ERR2221301.contigs.RAST.CDS.869 | -
L-Asparagine Amidohydrolase / Cyanoamino Acid Metabolism / Nitrogen Metabolism Ec:3.5.1.1 Ec:3.5.1.38 | L-asparagine + H2O -> L-aspartate + Ammonium | cytoplasm | 3.5.1.38 | ERR2221301.contigs.RAST.CDS.523 or ERR2221301.contigs.RAST.CDS.1548 | -
Aspartate Transaminase | 2-Oxoglutarate + L-aspartate <-> L-glutamate + Oxaloacetate | cytoplasm | 2.6.1.1 | ERR2221301.contigs.RAST.CDS.1013 or ERR2221301.contigs.RAST.CDS.1785 or ERR2221301.contigs.RAST.CDS.1189 | -

Genes: ERR2221301.contigs.RAST.CDS.676, ERR2221301.contigs.RAST.CDS.463, ERR2221301.contigs.RAST.CDS.1193, ERR2221301.contigs.RAST.CDS.1194, ERR2221301.contigs.RAST.CDS.869, ERR2221301.contigs.RAST.CDS.1013, ERR2221301.contigs.RAST.CDS.1785, ERR2221301.contigs.RAST.CDS.1189, ERR2221301.contigs.RAST.CDS.523, ERR2221301.contigs.RAST.CDS.1548